Organism: Actinidia chinensis
Source: MapMan bin assignment (PLAZA 5.0)

Genes assigned to this bin (12):
Actinidia26833 Actinidia06218 Actinidia06216 Actinidia01438 Actinidia11074 Actinidia04799 Actinidia18971 Actinidia01689 Actinidia04368 Actinidia27060 Actinidia06219 Actinidia06217

MapMan bin: Enzyme classification > EC_2 transferases > EC_2.8 transferase transferring sulfur-containing group
Identifier: 50.2.8
Parent bin: Enzyme classification > EC_2 transferases
